Complex: Predicted complex FDXR-FOXRED1-PDPR-PPOX
Organism: Homo sapiens
Complex Portal accession: CPX-17770

Components:
1. FDXR (NADPH:adrenodoxin oxidoreductase, mitochondrial, UniProt P22570)
2. PPOX (Protoporphyrinogen oxidase, UniProt P50336)
3. PDPR (Pyruvate dehydrogenase phosphatase regulatory subunit, mitochondrial, UniProt Q8NCN5)
4. FOXRED1 (FAD-dependent oxidoreductase domain-containing protein 1, UniProt Q96CU9)

hu.MAP: huMAP3_07378.1
Evidence: machine learning method evidence used in automatic assertion (ECO:0008004)